Organism: Zostera marina
Source: MapMan bin assignment (PLAZA 5.0)

Genes assigned to this bin (4):
Zosma02g03850, Zosma04g22970, Zosma05g21790, Zosma06g16380

MapMan bin: RNA biosynthesis > transcriptional regulation > NF-Y transcription factor complex > component NF-YC
Identifier: 15.5.49.3
Parent bin: RNA biosynthesis > transcriptional regulation > NF-Y transcription factor complex
